Organism: Sphingosinithalassobacter tenebrarum zrk23, genome GCF_011057975.1 (Alphaproteobacteria); 6 of 10 orthologous groups of one pathway present.

- AcoB, Pyruvate/2-oxoglutarate/acetoin dehydrogenase complex, dehydrogenase (E1) component, beta subunit (COG0022; EC 1.2.4.1): G5C33_RS03375 (WP_165328688.1, 334 aa), G5C33_RS12220 (WP_165327468.1, 465 aa), G5C33_RS13830 (WP_165328867.1, 329 aa)
- AceF, Pyruvate/2-oxoglutarate dehydrogenase complex, dihydrolipoamide acyltransferase (E2) component (COG0508; EC 2.3.1.12): G5C33_RS03380 (WP_165325920.1, 454 aa), G5C33_RS12220 (WP_165327468.1, 465 aa), G5C33_RS13810 (WP_165327756.1, 76 aa), G5C33_RS16925 (WP_165328216.1, 440 aa), G5C33_RS18000 (WP_165328410.1, 414 aa)
- PorA, Pyruvate:ferredoxin oxidoreductase or related 2-oxoacid:ferredoxin oxidoreductase, alpha subunit (COG0674; EC 1.2.7.1): G5C33_RS13095 (WP_165327628.1, 624 aa)
- PorB, Pyruvate:ferredoxin oxidoreductase or related 2-oxoacid:ferredoxin oxidoreductase, beta subunit (COG1013; EC 1.2.7.1): G5C33_RS13090 (WP_165327627.1, 348 aa)
- PorG, Pyruvate:ferredoxin oxidoreductase or related 2-oxoacid:ferredoxin oxidoreductase, gamma subunit (COG1014; EC 1.2.7.1): G5C33_RS13095 (WP_165327628.1, 624 aa), G5C33_RS13895 (WP_165327772.1, 1155 aa)
- AcoA, TPP-dependent pyruvate or acetoin dehydrogenase subunit alpha (COG1071; EC 1.2.4.1): G5C33_RS03365 (WP_165325918.1, 428 aa), G5C33_RS12225 (WP_165327469.1, 349 aa), G5C33_RS13825 (WP_165327759.1, 330 aa)
Not found in this genome: PorD (COG1144), PflD (COG1882), AceE (COG2609), PDC1 (COG3961)

Pathway or system: Pyruvate oxidation.
